# Vitamin digestion and absorption - Lagenorhynchus albirostris (white-beaked dolphin)
KEGG pathway lalb04977
Organism: Lagenorhynchus albirostris (white-beaked dolphin) (Eukaryotes > Animals > Mammals > Artiodactyla)
The steps and any description are KEGG's general ones. This genome's genes are matched to them by orthology.
Class: Organismal Systems > Digestive system

[Interactions and regulation (reference wiring, genes placed by orthology)]
* CUBN binds AMN.
* Cyanocobalamin/Methylcobalamin/Cobamide coenzyme binds the complex of CBLIF + CUBN.
* CBLIF binds Cyanocobalamin/Methylcobalamin/Cobamide coenzyme.
* CBLIF dissociates from Cyanocobalamin/Methylcobalamin/Cobamide coenzyme.
* Cyanocobalamin/Methylcobalamin/Cobamide coenzyme binds MMACHC.
* TCN2 binds Cyanocobalamin/Methylcobalamin/Cobamide coenzyme.
* Retinol binds RBP2.

[Genes]
* LRAT (132519231): phosphatidylcholine-retinol O-acyltransferase [K00678; EC 2.3.1.135]
* BTD (132520840): biotinidase [K01435; EC 3.5.1.12]
* ABCC1 (132506461): ATP-binding cassette, subfamily C (CFTR/MRP), member 1 [K05665; EC 7.6.2.3]
* ABCD4 (132514261): ATP-binding cassette, subfamily D (ALD), member 4 [K05678; EC 7.6.2.8]
* APOA1 (132525409): apolipoprotein A-I [K08757]
* APOA4 (132525408): apolipoprotein A-IV [K08760]
* SCARB1 (132532082): scavenger receptor class B, member 1 [K13885]
* PNLIP (132507037): pancreatic triacylglycerol lipase [K14073; EC 3.1.1.3]
* SLC5A6 (132531454): solute carrier family 5 (sodium-dependent multivitamin transporter), member 6 [K14386]
* APOB (132531246): apolipoprotein B [K14462]
* FOLH1 (132526261): glutamate carboxypeptidase II (folate hydrolase 1) [K14592; EC 3.4.17.21]
* SLC19A1 (132521389): solute carrier family 19 (folate transporter), member 1 [K14609]
* SLC19A2 (132515849): solute carrier family 19 (thiamine transporter), member 2/3 [K14610]
* SLC19A3 (132521619): solute carrier family 19 (thiamine transporter), member 2/3 [K14610]
* SLC23A1 (132517103): solute carrier family 23 (nucleobase transporter), member 1 [K14611]
* 132524544: solute carrier family 23 (nucleobase transporter), member 1 [K14611]
* SLC46A1 (132511248): MFS transporter, PCFT/HCP family, solute carrier family 46 (folate transporter), member 1 [K14613]
* CBLIF (132525767): gastric intrinsic factor [K14615]
* CUBN (132527259): cubilin [K14616]
* LMBRD1 (132530415): LMBR1 domain-containing protein 1 [K14617]
* MMACHC (132516221): cyanocobalamin reductase (cyanide-eliminating) / alkylcobalamin dealkylase [K14618; EC 1.16.1.6, 2.5.1.151]
* TCN2 (132532119): transcobalamin-2 [K14619]
* SLC52A3 (132505974): riboflavin transporter 2 [K14620]
* PLB1 (132531786): phospholipase B1, membrane-associated [K14621; EC 3.1.1.4, 3.1.1.5]
* RBP2 (132520418): retinol binding protein 2 [K14622]
* AMN (132529008): protein amnionless [K18259]
